Pathway: Citrate cycle (TCA cycle) - Neophocaena asiaeorientalis asiaeorientalis (Yangtze finless porpoise)
KEGG pathway nasi00020
Organism: Neophocaena asiaeorientalis asiaeorientalis (Yangtze finless porpoise) (Eukaryotes > Animals > Mammals > Artiodactyla)
The steps and any description are KEGG's general ones. This genome's genes are matched to them by orthology.
Class: Metabolism > Carbohydrate metabolism

The citrate cycle (TCA cycle, Krebs cycle) is an important aerobic pathway for the final steps of the oxidation of carbohydrates and fatty acids. The cycle starts with acetyl-CoA, the activated form of acetate, derived from glycolysis and pyruvate oxidation for carbohydrates and from beta oxidation of fatty acids. The two-carbon acetyl group in acetyl-CoA is transferred to the four-carbon compound of oxaloacetate to form the six-carbon compound of citrate. In a series of reactions two carbons in citrate are oxidized to CO2 and the reaction pathway supplies NADH for use in the oxidative phosphorylation and other metabolic processes. The pathway also supplies important precursor metabolites including 2-oxoglutarate. At the end of the cycle the remaining four-carbon part is transformed back to oxaloacetate. According to the genome sequence data, many organisms seem to lack genes for the full cycle, but contain genes for specific segments.

Citrate cycle (TCA cycle, Krebs cycle) (module M00009, complete in this genome)
Step 1: Acetyl-CoA + Oxaloacetate <=> Citrate. Citrate + CoA <=> Acetyl-CoA + H2O + Oxaloacetate (R00351, EC 2.3.3.1). Catalysed by citrate synthase: CS (112394084).
Step 2: Citrate <=> Isocitrate. Citrate <=> cis-Aconitate + H2O (R01325, EC 4.2.1.3). Catalysed by aconitate hydratase: ACO1 (112405425), ACO2 (112394631). Then: Isocitrate <=> cis-Aconitate + H2O (R01900, EC 4.2.1.3). Catalysed by aconitate hydratase: ACO1, ACO2. Alternatively: Citrate <=> Isocitrate (R01324, EC 4.2.1.3). Catalysed by aconitate hydratase: ACO1, ACO2.
Step 3: Isocitrate => 2-Oxoglutarate. Isocitrate + NADP+ <=> Oxalosuccinate + NADPH + H+ (R01899, EC 1.1.1.42). Catalysed by isocitrate dehydrogenase: IDH2 (112414155), IDH1 (112395270). Then: Oxalosuccinate <=> 2-Oxoglutarate + CO2 (R00268, EC 1.1.1.42). Catalysed by isocitrate dehydrogenase: IDH2, IDH1. Alternatively: Isocitrate + NADP+ <=> 2-Oxoglutarate + CO2 + NADPH + H+ (R00267, EC 1.1.1.42). Catalysed by isocitrate dehydrogenase: IDH2, IDH1. Alternatively: Isocitrate + NAD+ <=> 2-Oxoglutarate + CO2 + NADH + H+ (R00709, EC 1.1.1.41). Catalysed by isocitrate dehydrogenase (NAD+): IDH3B (112398512), IDH3A (112405774), 112412850, IDH3G (112406833).
Step 4: 2-Oxoglutarate + Enzyme N6-(lipoyl)lysine => [Dihydrolipoyllysine-residue succinyltransferase] S-succinyldihydrolipoyllysine. 2-Oxoglutarate + Thiamin diphosphate <=> 3-Carboxy-1-hydroxypropyl-ThPP + CO2 (R00621, EC 1.2.4.2). Catalysed by 2-oxoglutarate dehydrogenase E1 component: OGDHL (112395718), OGDH (112399507). Then: 3-Carboxy-1-hydroxypropyl-ThPP + Enzyme N6-(lipoyl)lysine <=> [Dihydrolipoyllysine-residue succinyltransferase] S-succinyldihydrolipoyllysine + Thiamin diphosphate (R03316, EC 1.2.4.2). Catalysed by 2-oxoglutarate dehydrogenase E1 component: OGDHL, OGDH. Alternatively: 2-Oxoglutarate + Enzyme N6-(lipoyl)lysine <=> [Dihydrolipoyllysine-residue succinyltransferase] S-succinyldihydrolipoyllysine + CO2 (R01700, EC 1.2.4.2). Catalysed by 2-oxoglutarate dehydrogenase E1 component: OGDHL, OGDH.
Step 5: [Dihydrolipoyllysine-residue succinyltransferase] S-succinyldihydrolipoyllysine <=> Succinyl-CoA + Enzyme N6-(dihydrolipoyl)lysine. Succinyl-CoA + Enzyme N6-(dihydrolipoyl)lysine <=> CoA + [Dihydrolipoyllysine-residue succinyltransferase] S-succinyldihydrolipoyllysine (R02570, EC 2.3.1.61). Catalysed by 2-oxoglutarate dehydrogenase E2 component (dihydrolipoamide succinyltransferase): DLST (112394864).
Step 6: Enzyme N6-(dihydrolipoyl)lysine <=> Enzyme N6-(lipoyl)lysine. Enzyme N6-(dihydrolipoyl)lysine + NAD+ <=> Enzyme N6-(lipoyl)lysine + NADH + H+ (R07618, EC 1.8.1.4). Catalysed by dihydrolipoyl dehydrogenase: DLD (112397923).
Step 7: Succinyl-CoA <=> Succinate. GTP + Succinate + CoA <=> GDP + Orthophosphate + Succinyl-CoA (R00432, EC 6.2.1.4). Catalysed by succinyl-CoA synthetase alpha subunit: SUCLG1 (112399051); succinyl-CoA synthetase beta subunit: SUCLA2 (112406660), SUCLG2 (112400992). Alternatively: ITP + Succinate + CoA <=> IDP + Orthophosphate + Succinyl-CoA (R00727, EC 6.2.1.4). Catalysed by succinyl-CoA synthetase alpha subunit: SUCLG1; succinyl-CoA synthetase beta subunit: SUCLA2, SUCLG2.
Step 8: Succinate <=> Fumarate. Quinone + Succinate <=> Hydroquinone + Fumarate (R02164, EC 1.3.5.1). Catalysed by succinate dehydrogenase (ubiquinone) flavoprotein subunit: SDHA (112390876); succinate dehydrogenase (ubiquinone) iron-sulfur subunit: SDHB (112402686); succinate dehydrogenase (ubiquinone) cytochrome b560 subunit: SDHC (112407909); succinate dehydrogenase (ubiquinone) membrane anchor subunit: SDHD (112405719).
Step 9: Fumarate <=> (S)-Malate. (S)-Malate <=> Fumarate + H2O (R01082, EC 4.2.1.2). Catalysed by fumarate hydratase, class II: FH (112396687).
Step 10: (S)-Malate <=> Oxaloacetate. (S)-Malate + NAD+ <=> Oxaloacetate + NADH + H+ (R00342, EC 1.1.1.37). Catalysed by malate dehydrogenase: MDH1 (112404853); malate dehydrogenase: MDH2 (112399991).

Pyruvate oxidation, pyruvate => acetyl-CoA (module M00307, complete in this genome)
Step 1: Pyruvate + Thiamin diphosphate => 2-(alpha-Hydroxyethyl)thiamine diphosphate. Pyruvate + Thiamin diphosphate <=> 2-(alpha-Hydroxyethyl)thiamine diphosphate + CO2 (R00014, EC 1.2.4.1). Catalysed by pyruvate dehydrogenase E1 component subunit alpha: PDHA2 (112393810), PDHA1 (112394989); pyruvate dehydrogenase E1 component subunit beta: PDHB (112400505).
Step 2: 2-(alpha-Hydroxyethyl)thiamine diphosphate + Enzyme N6-(lipoyl)lysine <=> [Dihydrolipoyllysine-residue acetyltransferase] S-acetyldihydrolipoyllysine + Thiamin diphosphate (R03270, EC 1.2.4.1). Catalysed by pyruvate dehydrogenase E1 component subunit alpha: PDHA2, PDHA1; pyruvate dehydrogenase E1 component subunit beta: PDHB.
Step 3: [Dihydrolipoyllysine-residue acetyltransferase] S-acetyldihydrolipoyllysine <=> Acetyl-CoA + Enzyme N6-(dihydrolipoyl)lysine. Acetyl-CoA + Enzyme N6-(dihydrolipoyl)lysine <=> CoA + [Dihydrolipoyllysine-residue acetyltransferase] S-acetyldihydrolipoyllysine (R02569, EC 2.3.1.12). Catalysed by pyruvate dehydrogenase E2 component (dihydrolipoyllysine-residue acetyltransferase): DLAT (112405733).
- Alternative to steps 1-3: Pyruvate => Acetyl-CoA. Pyruvate + CoA + NAD+ <=> Acetyl-CoA + CO2 + NADH + H+ (R00209, EC 1.2.1.104). Catalysed by pyruvate dehydrogenase E1 component subunit alpha: PDHA2, PDHA1; pyruvate dehydrogenase E1 component subunit beta: PDHB; dihydrolipoyl dehydrogenase: DLD; pyruvate dehydrogenase E2 component (dihydrolipoyllysine-residue acetyltransferase): DLAT.
Step 4: Enzyme N6-(dihydrolipoyl)lysine <=> Enzyme N6-(lipoyl)lysine. Reaction R07618 (DLD), as in step 6 of module M00009.

Further reactions
- Acetyl-CoA + Oxaloacetate <=> Citrate. ATP + Citrate + CoA <=> ADP + Orthophosphate + Acetyl-CoA + Oxaloacetate (R00352, EC 2.3.3.8). Catalysed by ATP citrate (pro-S)-lyase: ACLY (112397898).
- Oxaloacetate => Phosphoenolpyruvate. GTP + Oxaloacetate <=> GDP + Phosphoenolpyruvate + CO2 (R00431, EC 4.1.1.32). Catalysed by phosphoenolpyruvate carboxykinase (GTP): PCK1 (112403085), PCK2 (112405031).
- Oxaloacetate => Phosphoenolpyruvate. ITP + Oxaloacetate <=> IDP + Phosphoenolpyruvate + CO2 (R00726, EC 4.1.1.32). Catalysed by phosphoenolpyruvate carboxykinase (GTP): PCK1, PCK2.
- Pyruvate => Oxaloacetate. ATP + Pyruvate + HCO3- <=> ADP + Orthophosphate + Oxaloacetate (R00344, EC 6.4.1.1). Catalysed by pyruvate carboxylase: PC (112402314).

Compounds on the reference map, across all species
Pyruvate; Acetyl-CoA; 2-Oxoglutarate; Oxaloacetate; Succinate; Thiamin diphosphate; Phosphoenolpyruvate; Succinyl-CoA; Fumarate; (S)-Malate; Citrate; Isocitrate; cis-Aconitate; 2-(alpha-Hydroxyethyl)thiamine diphosphate; Oxalosuccinate; 3-Carboxy-1-hydroxypropyl-ThPP; Enzyme N6-(lipoyl)lysine; Enzyme N6-(dihydrolipoyl)lysine; [Dihydrolipoyllysine-residue succinyltransferase] S-succinyldihydrolipoyllysine; [Dihydrolipoyllysine-residue acetyltransferase] S-acetyldihydrolipoyllysine

Modules complete in this genome
- Citrate cycle, first carbon oxidation, oxaloacetate => 2-oxoglutarate (M00010)
- Citrate cycle, second carbon oxidation, 2-oxoglutarate => oxaloacetate (M00011)
- Gluconeogenesis, oxaloacetate => fructose-6P (M00003)
- Citrate cycle (TCA cycle, Krebs cycle) (M00009)
- Pyruvate oxidation, pyruvate => acetyl-CoA (M00307)

Related pathways
- Glycolysis / Gluconeogenesis; Ascorbate and aldarate metabolism; Fatty acid biosynthesis; Fatty acid elongation; Fatty acid degradation; Oxidative phosphorylation; Arginine biosynthesis; Alanine, aspartate and glutamate metabolism; Valine, leucine and isoleucine degradation; Tyrosine metabolism; D-Amino acid metabolism; Glyoxylate and dicarboxylate metabolism
